S-adenosylmethioninamine biosynthesis in Aspergillus niger CBS 513.88

Class: Amine and polyamine biosynthesis. Proteins placed by automatic annotation (unreviewed entries).

Other members. Genes: An09g06050 (A2QUL5)
